EMBL GEMs Streptococcus minor DSM 17118: Glycine and Serine Metabolism
Organism: Streptococcus minor DSM 17118
9 reactions and 8 genes.
The model file names no subsystems; reactions are grouped by the subsystem or pathway that their identifiers have in BiGG, VMH, KEGG or MetaCyc, so a group may be only a fragment of its pathway.

- NADP+ + D-Serine <-> 2-Aminomalonate semialdehyde + H+ + NADPH in the cytosol. D-serine dehydrogenase, encoded by WP_026183364.1.
- NADP+ + L-Serine <-> 2-Aminomalonate semialdehyde + H+ + NADPH in the cytosol. L-serine dehydrogenase (EC 1.1.1.276), encoded by WP_018167174.1 or WP_026183364.1.
- ATP + (R)-Glycerate -> D-Glycerate 2-phosphate + ADP + H+ in the cytosol. Glycerate kinase (EC 2.7.1.31), encoded by WP_018166153.1.
- 3-Phospho-D-glycerate + NAD+ -> 3-Phosphohydroxypyruvate + H+ + NADH in the cytosol. Phosphoglycerate dehydrogenase (EC 1.1.1.95), encoded by WP_018167618.1.
- 3-Phosphohydroxypyruvate + L-Glutamate -> 2-Oxoglutarate + O-Phospho-L-serine in the cytosol. Phosphoserine transaminase (EC 2.6.1.52), encoded by WP_018167620.1.
- H2O + O-Phospho-L-serine -> Phosphate + L-Serine in the cytosol. Phosphoserine phosphatase (L-serine) (EC 3.1.3.3), encoded by WP_018166463.1 or WP_018166726.1.
- L-Serine + 5,6,7,8-Tetrahydrofolate <-> Glycine + H2O + 5,10-Methylenetetrahydrofolate in the cytosol. Glycine hydroxymethyltransferase, reversible (EC 2.1.2.1), encoded by WP_018167358.1.
- Acetyl-CoA + Glycine <-> L-2-Amino-3-oxobutanoate + CoA in the cytosol. Glycine C-acetyltransferase (EC 2.3.1.37), no gene assigned.
- D-Serine -> Ammonium + Pyruvate in the cytosol. D-serine deaminase (EC 4.3.1.18), no gene assigned.